Aromatic Compound degradation in Azoarcus olearius DQS4
Subsystem of EMBL GEMs Azoarcus olearius DQS4, a genome-scale metabolic model of Azoarcus olearius DQS4. It holds 6 reactions and 3 genes.
The model file names no subsystems; reactions are grouped by the subsystem or pathway that their identifiers have in BiGG, VMH, KEGG or MetaCyc, so a group may be only a fragment of its pathway.

1. 4-hydroxybenzoate--coenzyme A ligase (BCOALIG2), EC 6.2.1.27
   4-Hydroxybenzoate + ATP + Coenzyme A => AMP + Diphosphate + 4 hydroxybenoyl CoA  (cytosol)
   Genes: WP_065341071.1

2. Succinyl:4-hydroxybenzoate CoA transferase (SUCBZT2)
   4-Hydroxybenzoate + Succinyl-CoA <=> Succinate + 4 hydroxybenoyl CoA  (cytosol)

3. Benzoylsuccinyl-CoA thiolase (BSCT)
   Coenzyme A + 4 H+ + O-Succinylbenzoyl-CoA <=> Succinyl-CoA + Benzoyl-CoA  (cytosol)

4. Benzyl alcohol dehydrogenase (BZALDH), EC 1.1.1.90
   Nicotinamide adenine dinucleotide + Benzyl alcohol <=> H+ + Nicotinamide adenine dinucleotide - reduced + Benzaldehyde  (cytosol)
   Genes: WP_011765704.1

5. Benzaldehyde dehydrogenase (BZDH), EC 1.2.1.29
   H2O + Nicotinamide adenine dinucleotide + Benzaldehyde => 2 H+ + Nicotinamide adenine dinucleotide - reduced + Benzoate  (cytosol)
   Genes: WP_065340738.1

6. Benzoate CoA ligase (BCOALIG), EC 6.2.1.25
   ATP + Coenzyme A + 4 H+ + Benzoate => AMP + Diphosphate + Benzoyl-CoA  (cytosol)
   Genes: WP_065341071.1